Tetrahydrofolate biosynthesis in Berryella intestinalis

Class: Cofactor biosynthesis. Proteins placed by automatic annotation (unreviewed entries).

Sub-pathway: 7,8-dihydrofolate from 2-amino-4-hydroxy-6-hydroxymethyl-7,8-dihydropteridine diphosphate and 4-aminobenzoate
Step 1 of 2: dihydropteroate synthase (EC 2.5.1.15); 2-amino-4-hydroxy-6-hydroxymethyldihydropteridine diphosphokinase (EC 2.7.6.3). Genes: JI75_06775 (A0A0A8B4H8)
  (7,8-dihydropterin-6-yl)methyl diphosphate + 4-aminobenzoate = 7,8-dihydropteroate + diphosphate [RHEA:19949]
  6-hydroxymethyl-7,8-dihydropterin + ATP = (7,8-dihydropterin-6-yl)methyl diphosphate + AMP + H(+) [RHEA:11412]
